Phototransduction - Pyrgilauda ruficollis (rufous-necked snowfinch)
KEGG pathway pruf04744
Organism: Pyrgilauda ruficollis (rufous-necked snowfinch) (Eukaryotes > Animals > Birds > Passeriformes)
Derived from the reference map by orthology, which does not show that the pathway is active here.
Class: Organismal Systems > Sensory system

Phototransduction is a biochemical process by which the photoreceptor cells generate electrical signals in response to captured photons. The vertebrate cascade starts with the absorption of photons by the photoreceptive pigments, the rhodopsins, which consist of a membrane embedded chromophore, 11-cis-retinal, and a G-protein-coupled receptor, opsin. The photon isomerizes 11-cis-retinal to all-trans-retinal which induces a structural change that activates the opsin. This triggers hydrolysis of cGMP by activating a transducinphosphodiesterase 6 (PDE6) cascade, which results in closure of the cGMP-gated cation channels (CNG) in the plasma membrane and membrane hyperpolarization. The hyperpolarization of the membrane potential of the photoreceptor cell modulates the release of neurotransmitters to downstream cells. Recovery from light involves the deactivation of the light- activated intermediates: photolyzed rhodopsin is phosphorylated by rhodopsin kinase (RK) and subsequently capped off by arrestin; GTP-binding transducin alpha subunit deactivates through a process that is stimulated by RGS9.

[Interactions and regulation (reference wiring, genes placed by orthology)]
* Calcium cation binds GUCA1C group (GUCA1C, GUCA1B, 121353669 [GUCA1], 121355109 [GUCA1]).
* GUCA1C group inhibits GUCY2F/121362549 [GUCY2D_E].
* GUCY2F/121362549 [GUCY2D_E] activates 3',5'-Cyclic GMP.
* 121355920 [RCVRN] inhibits GRK1/GRK7.
* 121355920 [RCVRN] binds Calcium cation.
* Calcium cation binds CALML4/CALM1/121355710 [CALM].
* CALML4/CALM1/121355710 [CALM] inhibits CNGA1/CNGB1.
* 3',5'-Cyclic GMP binds CNGA1/CNGB1.
* 121355920 [RCVRN] dissociates from Calcium cation.
* GRK1/GRK7 inhibits RHO/121353343 [RHO] by phosphorylation.
* RHO/121353343 [RHO] activates GNAT1/GNAT2/GNB1.
* GNAT1/GNAT2/GNB1 activates PDE6B/PDE6G.
* SAG inhibits RHO/121353343 [RHO].
* RGS9 inhibits GNAT1/GNAT2/GNB1.
* Magnesium cation binds GUCA1C group.
* GUCA1C group activates GUCY2F/121362549 [GUCY2D_E].
* RHO/121353343 [RHO] binds 11-cis-Retinal.
* Retinal binds RHO/121353343 [RHO].
* 3',5'-Cyclic GMP dissociates from CNGA1/CNGB1.

[Genes]
* GRK1 (121354065): rhodopsin kinase GRK1 [K00909; EC 2.7.11.14]
* GRK7 (121357933): rhodopsin kinase GRK7 [K00909; EC 2.7.11.14]
* CALML4 (121354489): calmodulin-like protein 4 isoform X1 [K02183]
* 121355710: calmodulin, striated muscle [K02183]
* CALM1 (121355986): calmodulin-1 [K02183]
* RHO (121350447): rhodopsin [K04250]
* 121353343: rhodopsin [K04250]
* GNB1 (121351475): guanine nucleotide-binding protein G(I)/G(S)/G(T) subunit beta-1 [K04536]
* GNAT1 (121351178): guanine nucleotide-binding protein G(t) subunit alpha 1/2 [K04631]
* GNAT2 (121365456): guanine nucleotide-binding protein G(t) subunit alpha 1/2 [K04631]
* CNGA1 (121348797): cyclic nucleotide gated channel alpha 1 [K04948]
* CNGB1 (121348737): cyclic nucleotide gated channel beta 1 [K04952]
* GUCA1C (121351609): guanylate cyclase activator 1 [K08328]
* GUCA1B (121353663): guanylate cyclase activator 1 [K08328]
* 121353669: guanylate cyclase activator 1 [K08328]
* 121355109: guanylate cyclase activator 1 [K08328]
* 121362549: LOW QUALITY PROTEIN: retinal guanylyl cyclase 1-like [K12321; EC 4.6.1.2]
* GUCY2F (121350534): LOW QUALITY PROTEIN: retinal guanylyl cyclase 2 [K12322; EC 4.6.1.2]
* SLC24A1 (121354454): solute carrier family 24 (sodium/potassium/calcium exchanger), member 1 [K13749]
* PDE6B (121355531): rod cGMP-specific 3',5'-cyclic phosphodiesterase subunit beta [K13756; EC 3.1.4.35]
* PDE6G (121363462): retinal rod rhodopsin-sensitive cGMP 3',5'-cyclic phosphodiesterase subunit gamma isoform X1 [K13759]
* 121355920: recoverin [K13764]
* RGS9 (121363449): regulator of G-protein signaling 9 [K13765]
* SAG (121353592): S-arrestin [K19627]
